A KEGG organism pathway
Organism: Microtus oregoni (creeping vole) (Eukaryotes > Animals > Mammals > Rodents)
Derived from the reference map by orthology, which does not show that the pathway is active here.

[Reactions]
- Phenylpyruvate <=> L-Phenylalanine. L-Phenylalanine + 2-Oxoglutarate <=> Phenylpyruvate + L-Glutamate (R00694, EC 2.6.1.1, 2.6.1.5). Catalysed by tyrosine aminotransferase: Tat (121447549); aspartate aminotransferase, cytoplasmic: Got1 (121454307), Got1l1 (121462423); aspartate aminotransferase, mitochondrial: 121435363, Got2 (121447421).
- 3-(4-Hydroxyphenyl)pyruvate <=> L-Tyrosine. L-Tyrosine + 2-Oxoglutarate <=> 3-(4-Hydroxyphenyl)pyruvate + L-Glutamate (R00734, EC 2.6.1.1, 2.6.1.5). Catalysed by tyrosine aminotransferase: Tat; aspartate aminotransferase, cytoplasmic: Got1, Got1l1; aspartate aminotransferase, mitochondrial: 121435363, Got2.
- L-Phenylalanine => Phenylpyruvate. L-Phenylalanine + H2O + Oxygen <=> Phenylpyruvate + Ammonia + Hydrogen peroxide (R00689, EC 1.4.3.2). Catalysed by L-amino-acid oxidase: 121442718, 121444808, 121447825, 121456358, Il4i1 (121463608).
- L-Phenylalanine => L-Tyrosine. Tetrahydrobiopterin + L-Phenylalanine + Oxygen <=> Dihydrobiopterin + L-Tyrosine + H2O (R01795, EC 1.14.16.1). Catalysed by phenylalanine-4-hydroxylase: Pah (121460508).
- L-Tyrosine => 3-(4-Hydroxyphenyl)pyruvate. L-Tyrosine + H2O + Oxygen <=> 3-(4-Hydroxyphenyl)pyruvate + Ammonia + Hydrogen peroxide (R00729, EC 1.4.3.2). Catalysed by L-amino-acid oxidase: 121442718, 121444808, 121447825, 121456358, Il4i1.

This pathway is Phenylalanine, tyrosine and tryptophan biosynthesis - Microtus oregoni (creeping vole).
KEGG pathway morg00400
Class: Metabolism > Amino acid metabolism
